A KEGG organism pathway
Organism: Rhincodon typus (whale shark) (Eukaryotes > Animals > other Vertebrates > Cartilaginous fishes)
Genes are placed on KEGG's reference pathway by orthology. The organism may not use every step.

[Reactions]
cis-4-Hydroxy-D-proline => 1-Pyrroline-4-hydroxy-2-carboxylate. cis-4-Hydroxy-D-proline + Oxygen <=> 1-Pyrroline-4-hydroxy-2-carboxylate + Hydrogen peroxide (R04221, EC 1.4.3.3). Catalysed by D-amino-acid oxidase: 109927903.
D-Ornithine => 5-Amino-2-oxopentanoic acid. D-Ornithine + H2O + Oxygen <=> 5-Amino-2-oxopentanoic acid + Ammonia + Hydrogen peroxide (R02457, EC 1.4.3.3). Catalysed by D-amino-acid oxidase: 109927903.
D-Arginine => 5-Guanidino-2-oxopentanoate. D-Arginine + H2O + Oxygen <=> 5-Guanidino-2-oxopentanoate + Ammonia + Hydrogen peroxide (R02923, EC 1.4.3.3). Catalysed by D-amino-acid oxidase: 109927903.
D-Aspartate => Oxaloacetate. D-Aspartate + H2O + Oxygen <=> Oxaloacetate + Ammonia + Hydrogen peroxide (R00359, EC 1.4.3.1). Catalysed by D-aspartate oxidase: ddo (109922019).
D-Glutamate => 5-Oxo-D-proline. D-Glutamate <=> 5-Oxo-D-proline + H2O (R01583, EC 4.2.1.48). Catalysed by D-glutamate cyclase: dglucy (109913902).
L-Serine <=> D-Serine (R00589, EC 5.1.1.18). Catalysed by serine racemase: 109920226.
D-Serine <=> Pyruvate. D-Serine <=> Pyruvate + Ammonia (R00221, EC 4.3.1.18). Catalysed by D-serine ammonia-lyase: zgc:162816 (109914798).
D-Proline => 1-Pyrroline-2-carboxylate. D-Proline + Oxygen <=> 1-Pyrroline-2-carboxylate + Hydrogen peroxide (R02894, EC 1.4.3.3). Catalysed by D-amino-acid oxidase: 109927903.

The pathway described above: D-Amino acid metabolism - Rhincodon typus (whale shark)
KEGG pathway rtp00470
Class: Metabolism > Metabolism of other amino acids
